Polyketide sugar unit biosynthesis - Nocardia otitidiscaviarum
KEGG pathway nod00523
Organism: Nocardia otitidiscaviarum (Prokaryotes > Bacteria > Actinomycetota > Nocardia)
Projected from a reference pathway through KEGG orthologs, so not all of it need apply to this organism.
Class: Metabolism > Metabolism of terpenoids and polyketides

dTDP-L-Rha biosynthesis, Glc-1P => dTDP-L-Rha (module M00793, complete in this genome):
1) D-Glucose 1-phosphate => dTDP-glucose. dTTP + D-Glucose 1-phosphate <=> Diphosphate + dTDP-glucose (R02328, EC 2.7.7.24). Catalysed by glucose-1-phosphate thymidylyltransferase: rfbA (FOH10_30625).
2) dTDP-glucose => dTDP-4-oxo-6-deoxy-D-glucose. dTDP-glucose <=> dTDP-4-oxo-6-deoxy-D-glucose + H2O (R06513, EC 4.2.1.46). Catalysed by dTDP-glucose 4,6-dehydratase: rfbB (FOH10_30610).
3) dTDP-4-oxo-6-deoxy-D-glucose <=> dTDP-4-dehydro-beta-L-rhamnose (R06514, EC 5.1.3.13). Catalysed by dTDP-4-dehydrorhamnose 3,5-epimerase: FOH10_11470, FOH10_30630.
4) dTDP-4-dehydro-beta-L-rhamnose => dTDP-L-rhamnose. dTDP-L-rhamnose + NADP+ <=> dTDP-4-dehydro-beta-L-rhamnose + NADPH + H+ (R02777, EC 1.1.1.133). Catalysed by dTDP-4-dehydrorhamnose reductase: rfbD (FOH10_03535).

Further reactions:
- dTDP-6-deoxy-beta-L-talose <=> dTDP-L-rhamnose (R10279, EC 5.1.3.25). Catalysed by dTDP-L-rhamnose 4-epimerase: FOH10_09695, FOH10_26420.

Modules complete in this genome:
- dTDP-L-Rha biosynthesis, Glc-1P => dTDP-L-Rha (M00793)
